L-kynurenine degradation in Pandoraea horticolens

Class: Amino-acid degradation. Proteins placed by automatic annotation (unreviewed entries).

Sub-pathway: L-alanine and anthranilate from L-kynurenine
Step 1 of 1: kynureninase (EC 3.7.1.3). Genes: kynU (PHO31112_04349, A0A5E4Y897)
  3-hydroxy-L-kynurenine + H2O = 3-hydroxyanthranilate + L-alanine + H(+) [RHEA:25143]
  L-kynurenine + H2O = anthranilate + L-alanine + H(+) [RHEA:16813]
